Propanoate degradation in Corynebacterium genitalium ATCC 33030

Class: Organic acid metabolism. Proteins placed by automatic annotation (unreviewed entries).

Member: aconitate hydratase (EC 4.2.1.3); 2-methylisocitrate dehydratase (EC 4.2.1.99). Genes: acnA (HMPREF0291_11590, D7WCQ2)
  citrate = D-threo-isocitrate [RHEA:10336]
  (2S,3R)-3-hydroxybutane-1,2,3-tricarboxylate = 2-methyl-cis-aconitate + H2O [RHEA:17941]
Member: 2-methylisocitrate dehydratase (EC 4.2.1.99). Genes: leuC (HMPREF0291_11753, D7WD65)
  (2S,3R)-3-hydroxybutane-1,2,3-tricarboxylate = 2-methyl-cis-aconitate + H2O [RHEA:17941]
